Lysine biosynthesis in Cecembia lonarensis LW9
Subsystem of EMBL GEMs Cecembia lonarensis LW9, a genome-scale metabolic model of Cecembia lonarensis LW9. It holds 3 reactions and 2 genes.
The model file names no subsystems; reactions are grouped by the subsystem or pathway that their identifiers have in BiGG, VMH, KEGG or MetaCyc, so a group may be only a fragment of its pathway.

1. L-2,3,4,5-tetrahydrodipicolinate N2-acetyltransferase (THPAT), EC 2.3.1.89
   Acetyl-CoA + H2O + 2,3,4,5-Tetrahydrodipicolinate => CoA + N-Acetyl-L-2-amino-6-oxopimelate  (cytosol)
   Genes: WP_009185780.1

2. E N-acetyl-L,L-diaminopimelate aminotransferase (ADAPAT), EC 2.6.1.-
   L-Glutamate + N-Acetyl-L-2-amino-6-oxopimelate <=> 2-Oxoglutarate + N6-Acetyl-LL-2,6-diaminoheptanedioate  (cytosol)
   Genes: WP_009185768.1

3. N-acetyl-L,L-diaminopimelate deacetylase (DAPDA), EC 3.5.1.47
   H2O + N6-Acetyl-LL-2,6-diaminoheptanedioate <=> LL-2,6-Diaminoheptanedioate + Acetate  (cytosol)

Genes: WP_009185768.1, WP_009185780.1